Pathway: Inositol phosphate metabolism - Vibrio tubiashii
KEGG pathway vtu00562
Organism: Vibrio tubiashii (Prokaryotes > Bacteria > other Gammaproteobacteria > Vibrio)
Derived from the reference map by orthology, which does not show that the pathway is active here.
Only part of this genome's gene assignments is listed here.
Class: Metabolism > Carbohydrate metabolism

Reactions:
* 1D-myo-Inositol 3-phosphate => myo-Inositol. 1D-myo-Inositol 3-phosphate + H2O <=> myo-Inositol + Orthophosphate (R01187, EC 3.1.3.25). Catalysed by myo-inositol-1(or 4)-monophosphatase: IX91_02915.
* Inositol 1-phosphate => myo-Inositol. Inositol 1-phosphate + H2O <=> myo-Inositol + Orthophosphate (R01185, EC 3.1.3.25). Catalysed by myo-inositol-1(or 4)-monophosphatase: IX91_02915.
* 3-Oxopropanoate => Acetyl-CoA. 3-Oxopropanoate + CoA + NAD+ <=> Acetyl-CoA + CO2 + NADH + H+ (R00705, EC 1.2.1.18, 1.2.1.27). Catalysed by malonate-semialdehyde dehydrogenase (acetylating) / methylmalonate-semialdehyde dehydrogenase: IX91_06445, IX91_20830.
* 3-Oxopropanoate => Acetyl-CoA. 3-Oxopropanoate + CoA + NADP+ <=> Acetyl-CoA + CO2 + NADPH + H+ (R00706, EC 1.2.1.18). Catalysed by malonate-semialdehyde dehydrogenase (acetylating) / methylmalonate-semialdehyde dehydrogenase: IX91_06445, IX91_20830.
* Glycerone phosphate => D-Glyceraldehyde 3-phosphate. D-Glyceraldehyde 3-phosphate <=> Glycerone phosphate (R01015, EC 5.3.1.1). Catalysed by triosephosphate isomerase (TIM): IX91_14050.
* myo-Inositol 4-phosphate => myo-Inositol. myo-Inositol 4-phosphate + H2O <=> myo-Inositol + Orthophosphate (R01186, EC 3.1.3.25). Catalysed by myo-inositol-1(or 4)-monophosphatase: IX91_02915.
